Pathway: Vancomycin resistance - Acinetobacter schindleri
KEGG pathway asj01502
Organism: Acinetobacter schindleri (Prokaryotes > Bacteria > other Gammaproteobacteria > Acinetobacter)
The steps and any description are KEGG's general ones. This genome's genes are matched to them by orthology.
Only part of this genome's gene assignments is listed here.
Class: Human Diseases > Drug resistance: antimicrobial

Vancomycin (VCM) is a glycopeptide antibiotic agent that inhibits the synthesis of peptidolgycan in the production of bacterial cell walls. It is active in most Gram-positive bacteria and acts by binding to the D-Ala-D-Ala C-terminus of pentapeptide, thus blocking the addition of subunits to the peptidoglycan backbone. The resistance to VCM was first described among enterococci in the late 1980s in Europe. Subsequently, vancomycin-resistant enteococci (VRE) have been observed in many countries. The genes encoding resistance are carried on plasmids that can tranfer themselves from cell to cell and on tranponsons that can jump from plamids to the chromosome. Up to now, at least six resistance operon types are characterized, namely VanA, VanB, VanC, VanD, VanE and VanG. The VanA and VanB operons are detected on plasmids or in the chromosome, whereas the rest are found in the chromosome. In addition, Streptomyces, which is non-pathogenic, non-glycopeptide-producing actinomycete, also shows high-level resistance to VCM. In Streptomyces, novel genes (vanK and vanJ) are characterized with no counterparts found in the resistance clusters of pathogenic bacteria. The expression of vancomycin resistance pathway is induced by the VanS-VanR two component system, and D-Ala-D-Lac or D-Ala-D-Ser dipsipeptides are formed in place of D-Ala-D-Ala dipeptide. Thus, VCM cannot bind to pentadepsipeptide[D-Lac] or pentadepsipeptide[D-Ser]. The D-Ala-D-Lac variation shows high levels of resistance to VCM, especially in VanA type, wheras the D-Ala-D-Ser variation shows low levels of resistance. The modified pepidoglycan can interact with cross-linking enzymes (PBPs), thus cell wall is successfully formed.

## Genes
mraY (AsACE_CH02605): phospho-N-acetylmuramoyl-pentapeptide-transferase [K01000; EC 2.7.8.13]
dadX (AsACE_CH00662): alanine racemase [K01775; EC 5.1.1.1]
alr (AsACE_CH01660): alanine racemase [K01775; EC 5.1.1.1]
ddl (AsACE_CH00132): D-alanine-D-alanine ligase [K01921; EC 6.3.2.4]
murF (AsACE_CH02606): UDP-N-acetylmuramoyl-tripeptide--D-alanyl-D-alanine ligase [K01929; EC 6.3.2.10]
murG (AsACE_CH00130): UDP-N-acetylglucosamine--N-acetylmuramyl-(pentapeptide) pyrophosphoryl-undecaprenol N-acetylglucosamine transferase [K02563; EC 2.4.1.227]
